Vesicle trafficking > post-Golgi trafficking > vacuolar protein sorting
Lonicera japonica, MapMan bin assignment (PLAZA 5.0)

Identifier: 22.3.3
Parent bin: Vesicle trafficking > post-Golgi trafficking
Child terms with annotated genes: Vesicle trafficking > post-Golgi trafficking > vacuolar protein sorting > lytic vacuole sorting receptor (VSR) (4); Vesicle trafficking > post-Golgi trafficking > vacuolar protein sorting > storage vacuole sorting receptor (RMR) (2); Vesicle trafficking > post-Golgi trafficking > vacuolar protein sorting > regulatory factor (COV1) (5)

Vesicle trafficking > post-Golgi trafficking > vacuolar protein sorting > lytic vacuole sorting receptor (VSR) (4):
Lj2A342T112, Lj2C58T11, Lj3A941T98, Lj5A218G90

Vesicle trafficking > post-Golgi trafficking > vacuolar protein sorting > storage vacuole sorting receptor (RMR) (2):
- Lj4A221T33
- Lj7C291G2

Vesicle trafficking > post-Golgi trafficking > vacuolar protein sorting > regulatory factor (COV1) (5):
- Lj2P584T24
- Lj4A200T27
- Lj4C41T5
- Lj7A377T38
- Lj7A652T83
